Menaquinone biosynthesis in Vreelandella subglaciescola

Class: Quinol/quinone metabolism. Proteins placed by automatic annotation (unreviewed entries).

Sub-pathway: menaquinol from 1,4-dihydroxy-2-naphthoate
Step 2 of 2: demethylmenaquinone methyltransferase (EC 2.1.1.163); 2-methoxy-6-polyprenyl-1,4-benzoquinol methylase (EC 2.1.1.201). Genes: ubiE (SAMN05878437_2348, A0A1M7HU40)
  a 2-demethylmenaquinol + S-adenosyl-L-methionine = a menaquinol + S-adenosyl-L-homocysteine + H(+) [RHEA:42640]
  a 2-methoxy-6-(all-trans-polyprenyl)benzene-1,4-diol + S-adenosyl-L-methionine = a 5-methoxy-2-methyl-3-(all-trans-polyprenyl)benzene-1,4-diol + S-adenosyl-L-homocysteine + H(+) [RHEA:28286]
